# Phenazine biosynthesis - Mycolicibacterium brumae
KEGG pathway mbrm00405
Organism: Mycolicibacterium brumae (Prokaryotes > Bacteria > Actinomycetota > Mycolicibacterium)
Derived from the reference map by orthology, which does not show that the pathway is active here.
Only part of this genome's gene assignments is listed here.
Class: Metabolism > Biosynthesis of other secondary metabolites

Reactions:
- Chorismate => Anthranilate. Chorismate + L-Glutamine <=> Anthranilate + Pyruvate + L-Glutamate (R00986, EC 4.1.3.27). Catalysed by anthranilate synthase component I: L2Z93_002041.
